AGORA2 Clostridiales incertae sedis nov ERR2221176: Ubiquinone and other terpenoid-quinone biosynthesis
Organism: Clostridiales incertae sedis nov ERR2221176
17 reactions and 1 gene.

1. S-adenosylmethione:2-demthylmenaquinone methyltransferase (menaquinone 8) (AMMQT8)
   2-Demethylmenaquinone 8 + S-Adenosyl-L-methionine => S-Adenosyl-L-homocysteine + proton + Menaquinone 8  (cytosol)

2. Chorismate pyruvate lyase (CHRPL), EC 4.1.3.40
   chorismate => 4-hydroxybenzoate + Pyruvate  (cytosol)

3. Hydroxybenzoate octaprenyltransferase (HBZOPT), EC 2.5.1.39
   4-hydroxybenzoate + all-trans-Octaprenyl diphosphate => 3-Octaprenyl-4-hydroxybenzoate + Diphosphate  (cytosol)

4. Octaprenyl-hydroxybenzoate decarboxylase (OPHBDC), EC 4.1.1.-
   3-Octaprenyl-4-hydroxybenzoate + proton => 2-Octaprenylphenol + Carbon dioxide  (cytosol)

5. 2-Octaprenylphenol hydroxylase (anaerobic) (OPHHX3)
   2-Octaprenylphenol + 2 ATP + 3 Water + Nicotinamide adenine dinucleotide => 2-Octaprenyl-6-hydroxyphenol + 2 ADP + 3 proton + Nicotinamide adenine dinucleotide - reduced + 2 hydrogenphosphate  (cytosol)

6. 2-octaprenyl-6-hydroxyphenol methylase (OHPHM), EC 2.1.1.222, 2.1.1.64
   2-Octaprenyl-6-hydroxyphenol + S-Adenosyl-L-methionine => 2-Octaprenyl-6-methoxyphenol + S-Adenosyl-L-homocysteine + proton  (cytosol)

7. 2-octaprenyl-6-methoxyphenol hydroxylase (anaerobic) (OMPHHX3), EC 1.14.13.-
   2-Octaprenyl-6-methoxyphenol + 2 ATP + 3 Water + Nicotinamide adenine dinucleotide => 2-Octaprenyl-6-methoxy-1,4-benzoquinol + 2 ADP + 3 proton + Nicotinamide adenine dinucleotide - reduced + 2 hydrogenphosphate  (cytosol)

8. 2-Octaprenyl-6-methoxy-benzoquinol methylase (OMBZLM), EC 2.1.1.201
   2-Octaprenyl-6-methoxy-1,4-benzoquinol + S-Adenosyl-L-methionine => 2-Octaprenyl-3-methyl-6-methoxy- 1,4-benzoquinol + S-Adenosyl-L-homocysteine + proton  (cytosol)

9. 2-Octaprenyl-3-methyl-6-methoxy-1,4-benzoquinol hydroxylase (anaerobic) (OMMBLHX3), EC 1.14.13.-
   2-Octaprenyl-3-methyl-6-methoxy- 1,4-benzoquinol + 2 ATP + 3 Water + Nicotinamide adenine dinucleotide => 2-Octaprenyl-3-methyl-5-hydroxy-6-methoxy-1,4-benzoquinol + 2 ADP + 3 proton + Nicotinamide adenine dinucleotide - reduced + 2 hydrogenphosphate  (cytosol)

10. 3-Dimethylubiquinonol 3-methyltransferase (DMQMT), EC 2.1.1.64
   2-Octaprenyl-3-methyl-5-hydroxy-6-methoxy-1,4-benzoquinol + S-Adenosyl-L-methionine => S-Adenosyl-L-homocysteine + proton + Ubiquinol-8  (cytosol)

11. 2 succinyl 6 hydroxy 2 4 cyclohexadiene 1 carboxylate synthase (2S6HCC), EC 4.2.99.20, 2.2.1.9
   2-Oxoglutarate + proton + Isochorismate <=> 2-Succinyl-6-hydroxy-2,4-cyclohexadiene-1-carboxylate + Carbon dioxide + Pyruvate  (cytosol)

12. O-succinylbenzoate-CoA synthase (SUCBZS), EC 4.2.1.-
   2-Succinyl-6-hydroxy-2,4-cyclohexadiene-1-carboxylate => Water + o-Succinylbenzoate  (cytosol)

13. o-succinylbenzoate-CoA ligase (SUCBZL), EC 6.2.1.26
   ATP + Coenzyme A + o-Succinylbenzoate => AMP + Diphosphate + O-Succinylbenzoyl-CoA  (cytosol)

14. 1,4-dihydroxy-2-naphthoyl-CoA synthase (DHNAS)
   proton + O-Succinylbenzoyl-CoA => 1,4-Dihydroxy-2-naphthoyl-CoA + Water  (cytosol)
   Genes: Clostridiales_incertae_sedis_nov_ERR2221176.RAST.CDS.738

15. naphthoate synthase (NPHS), EC 4.1.3.36
   O-Succinylbenzoyl-CoA => Coenzyme A + 1,4-Dihydroxy-2-naphthoate  (cytosol)
   Genes: Clostridiales_incertae_sedis_nov_ERR2221176.RAST.CDS.738

16. 1,4-dihydroxy-2-naphthoate octaprenyltransferase (DHNAOT4), EC 2.5.1.74
   1,4-Dihydroxy-2-naphthoate + proton + all-trans-Octaprenyl diphosphate => 2-Demethylmenaquinol 8 + Carbon dioxide + Diphosphate  (cytosol)

17. isochorismate synthase (ICHORS), EC 5.4.99.6
   chorismate <=> Isochorismate  (cytosol)